Gut microbiome atlas model msp_1314: Drug metabolism - other enzymes
Organism: unclassified Clostridiales 1 (metagenomic species pangenome msp_1314)
8 reactions.
The model file names no subsystems; reactions are grouped by the subsystem or pathway that their identifiers have in BiGG, VMH, KEGG or MetaCyc, so a group may be only a fragment of its pathway.

1. ATP:5-fluorouridine 5'-phosphotransferase, EC 2.7.1.48
   ATP + 5-Fluorouridine ⇌ ADP + 5-Fluorouridine monophosphate  (cytosol)

2. ATP:5-fluorodeoxyuridine 5'-phosphotransferase, EC 2.7.1.21
   ATP + Floxuridine → ADP + 5-Fluorodeoxyuridine monophosphate  (cytosol)

3. 6-thioinosine 5'-monophosphate:diphosphate, EC 2.4.2.8
   PRPP + Mercaptopurine ⇌ PPi + 6-Thioinosine 5'-monophosphate  (cytosol)

4. 6-thioinosine 5'-monophosphate:NAD+ oxidoreductase, EC 1.1.1.205
   H2O + NAD + 6-Thioinosine 5'-monophosphate ⇌ NADH + H+ + 6-Thioxanthine 5'-monophosphate  (cytosol)

5. 6-methylthiopurine 5'-monophosphate ribonucleotide:diphosphate, EC 2.4.2.8
   PRPP + 6-Methylmercaptopurine → PPi + 6-Methylthioinosine-5'-monophosphate  (cytosol)

6. 6-thioguanosine monophosphate:diphosphate, EC 2.4.2.8
   PRPP + Thioguanine ⇌ PPi + 6-Thioguanosine monophosphate  (cytosol)

7. 6-thioxanthine 5'-monophosphate:L-glutamine amido-ligase, EC 6.3.5.2
   PPi + AMP + L-Glutamate + H+ + 6-Thioguanosine monophosphate → H2O + ATP + L-Glutamine + 6-Thioxanthine 5'-monophosphate  (cytosol)

8. SN38 glucuronide glucuronosohydrolase, EC 3.2.1.31
   H2O + SN-38G → Glucuronate + SN-38  (cytosol)